Pathway: Ubiquitin mediated proteolysis - Octopus bimaculoides (California two-spot octopus)
KEGG pathway obi04120
Organism: Octopus bimaculoides (California two-spot octopus) (Eukaryotes > Animals > other Protostomes > Mollusks)
Genes are placed on KEGG's reference pathway by orthology. The organism may not use every step.
Class: Genetic Information Processing > Folding, sorting and degradation

[Genes]
106868933: ubiquitin-60S ribosomal protein L40 [K02927]
106881216: ubiquitin-40S ribosomal protein S27a [K02977]
106876734: ubiquitin-like modifier-activating enzyme 1 [K03178; EC 6.2.1.45]
106872067: SUMO-activating enzyme subunit 1 [K10684; EC 6.2.1.45]
106873868: SUMO-activating enzyme subunit 2 [K10685; EC 6.2.1.45]
106883626: NEDD8-activating enzyme E1 catalytic subunit isoform X1 [K10686; EC 6.2.1.64]
106882356: ubiquitin-like modifier-activating enzyme 6 [K10699; EC 6.2.1.45]
106874636: ubiquitin-conjugating enzyme E2-17 kDa [K10573; EC 2.3.2.23]
106879102: ubiquitin-conjugating enzyme E2 C [K06688; EC 2.3.2.23]
106879255: ubiquitin-conjugating enzyme E2 2 [K06689; EC 2.3.2.23]
106869058: ubiquitin-conjugating enzyme E2 E1 isoform X1 [K20217; EC 2.3.2.23]
106884412: ubiquitin-conjugating enzyme E2 E1 [K20217; EC 2.3.2.23]
106877881: NEDD8-conjugating enzyme UBE2F isoform X1 [K10687; EC 2.3.2.34]
106882705: ubiquitin-conjugating enzyme E2 G1 [K10575; EC 2.3.2.23]
106882797: ubiquitin-conjugating enzyme E2 G2 [K04555; EC 2.3.2.23]
106873831: ubiquitin-conjugating enzyme E2 H [K10576; EC 2.3.2.23]
106867401: SUMO-conjugating enzyme UBC9-A isoform X2 [K10577]
106881482: mucin-5AC [K10578; EC 2.3.2.23]
106882294: ubiquitin-conjugating enzyme E2 J2 [K04554; EC 2.3.2.23]
106881535: ubiquitin-conjugating enzyme E2-22 kDa isoform X1 [K04649; EC 2.3.2.23]
106875018: ubiquitin-conjugating enzyme E2 L3 [K04552; EC 2.3.2.23]
106882307: NEDD8-conjugating enzyme Ubc12 [K10579; EC 2.3.2.34]
106877211: ubiquitin-conjugating enzyme E2 N isoform X1 [K10580; EC 2.3.2.23]
106868036: (E3-independent) E2 ubiquitin-conjugating enzyme UBE2O isoform X1 [K10581; EC 2.3.2.24]
106879136: ubiquitin-conjugating enzyme E2 Q1 [K10582; EC 2.3.2.23]
106874100: ubiquitin-conjugating enzyme E2 R2 [K02207; EC 2.3.2.23]
106877940: ubiquitin-conjugating enzyme E2 S [K10583; EC 2.3.2.23]
106869421: ubiquitin-conjugating enzyme E2 U isoform X1 [K10584; EC 2.3.2.23]
106871524: probable ubiquitin-conjugating enzyme E2 W-B [K10688; EC 2.3.2.23, 2.3.2.25]
106869809: ubiquitin-conjugating enzyme E2 Z [K10585; EC 2.3.2.23]
106873672: baculoviral IAP repeat-containing protein 6 isoform X1 [K10586; EC 2.3.2.23]
106884186: ubiquitin-protein ligase E3A [K10587; EC 2.3.2.26]
106880100: ubiquitin-protein ligase E3B isoform X2 [K10588; EC 2.3.2.26]
106872940: ubiquitin-protein ligase E3C [K10589; EC 2.3.2.26]
106869353: E3 ubiquitin-protein ligase SMURF2 isoform X1 [K04678; EC 2.3.2.26]
106883192: NEDD4-like E3 ubiquitin-protein ligase WWP2 isoform X1 [K05633; EC 2.3.2.26]
106882225: E3 ubiquitin-protein ligase TRIP12 [K10590; EC 2.3.2.26]
106873354: E3 ubiquitin-protein ligase NEDD4 [K10591; EC 2.3.2.26]
106871200: E3 ubiquitin-protein ligase HUWE1 [K10592; EC 2.3.2.26]
106867186: E3 ubiquitin-protein ligase UBR5 isoform X1 [K10593; EC 2.3.2.26]
106868812: probable E3 ubiquitin-protein ligase HERC1 [K10594; EC 2.3.2.26]
106884435: E3 ubiquitin-protein ligase HERC2 isoform X1 [K10595; EC 2.3.2.26]
106869128: probable E3 ubiquitin-protein ligase HERC4 [K10615; EC 2.3.2.26]
106875900: ubiquitin conjugation factor E4 A [K10596; EC 2.3.2.27]
106881028: ubiquitin conjugation factor E4 B isoform X2 [K10597; EC 2.3.2.27]
106879589: E3 ubiquitin-protein ligase CHIP [K09561; EC 2.3.2.27]
106873240: RING-type E3 ubiquitin-protein ligase PPIL2 [K10598; EC 5.2.1.8]
106881452: pre-mRNA-processing factor 19 [K10599; EC 2.3.2.27]
106870389: RING finger protein 37 [K10600; EC 2.3.2.27]
106869207: E3 ubiquitin-protein ligase CBL-B isoform X1 [K04707; EC 2.3.2.27]
106875559: E3 ubiquitin-protein ligase SIAH1A [K04506; EC 2.3.2.27]
106878692: TNF receptor-associated factor 6 isoform X1 [K03175; EC 2.3.2.27]
106883380: TNF receptor-associated factor 6 [K03175; EC 2.3.2.27]
106881243: mitogen-activated protein kinase kinase kinase 1 [K04416; EC 2.7.11.25]
106878751: E3 ubiquitin-protein ligase COP1 [K10143; EC 2.3.2.27]
106868636: RING finger and CHY zinc finger domain-containing protein 1 isoform X1 [K10144; EC 2.3.2.27]
106872167: putative inhibitor of apoptosis isoform X1 [K16060]
106869635: uncharacterized protein LOC106869635 isoform X1 [K16060]
106873938: baculoviral IAP repeat-containing protein 7 [K16060]
106868528: baculoviral IAP repeat-containing protein 7-A [K16061]
106878598: E3 SUMO-protein ligase PIAS2 isoform X1 [K04706; EC 2.3.2.-]
106883391: E3 ubiquitin-protein ligase synoviolin B [K10601; EC 2.3.2.27]
106871917: uncharacterized protein LOC106871917 isoform X1 [K10605; EC 2.3.2.27]
106880838: E3 ubiquitin-protein ligase FANCL isoform X1 [K10606; EC 2.3.2.27]
106878451: E3 ubiquitin-protein ligase TRIM37 [K10608; EC 2.3.2.27]
106882699: RING-box protein 1 [K03868; EC 2.3.2.32]
106871142: cullin-1 [K03347]
106880546: cullin-1 [K03347]
106875753: S-phase kinase-associated protein 1 [K03094]
106884274: beta-TrCP isoform X1 [K03362]
106872496: S-phase kinase-associated protein 2 [K03875]
106877062: F-box/WD repeat-containing protein 1A isoform X2 [K10260]
106880653: F-box/WD repeat-containing protein 7 [K10260]
106878055: uncharacterized protein LOC106878055 [K10291]
106883347: cullin-2 [K03870]
106875372: elongin-C [K03872]
106868400: von Hippel-Lindau disease tumor suppressor [K03871]
106877646: kelch-like ECH-associated protein 1B isoform X1 [K10456]
106870458: kelch-like protein 9 [K10447]
106874669: kelch-like protein 9 [K10447]
106874008: kelch-like protein 9 [K10447]
106877928: kelch-like protein 9 isoform X2 [K10447]
106872317: rho-related BTB domain-containing protein 2 [K07868]
106870643: cullin-4A [K10609]
106882477: DNA damage-binding protein 1 [K10610]
106877568: DNA excision repair protein ERCC-8 [K10570]
106880847: DET1 homolog [K10571]
128250130: RING-box protein 2-like [K10611]
106877123: cullin-5 [K10612]
106871056: F-box/WD repeat-containing protein 8 [K10264]
106871719: anaphase-promoting complex subunit 11 [K03358]
106880975: anaphase-promoting complex subunit 2 [K03349]
106883785: cell division cycle protein 20 homolog [K03363]
106884004: uncharacterized protein LOC106884004 [K03363]
106883268: cell division cycle protein 20 homolog isoform X1 [K03363]
106869096: fizzy-related protein homolog [K03364]
106870324: anaphase-promoting complex subunit 1 [K03348]
106884236: cell division cycle protein 27 homolog [K03350]
106884231: anaphase-promoting complex subunit 4 isoform X2 [K03351]
106881776: anaphase-promoting complex subunit 5 [K03352]
106868841: cell division cycle protein 16 homolog [K03353]
106872325: anaphase-promoting complex subunit 7 isoform X1 [K03354]
106875539: cell division cycle protein 23 homolog [K03355]
106868833: anaphase-promoting complex subunit 10 isoform X1 [K03357]
106869900: anaphase-promoting complex subunit CDC26 [K03359]
106867888: anaphase-promoting complex subunit 13 isoform X2 [K12456]
106873379: anaphase-promoting complex subunit 15 isoform X1 [K25228]
